Lysine degradation - Vibrio chaetopteri
KEGG pathway vck00310
Organism: Vibrio chaetopteri (Prokaryotes > Bacteria > other Gammaproteobacteria > Vibrio)
Projected from a reference pathway through KEGG orthologs, so not all of it need apply to this organism.
Class: Metabolism > Amino acid metabolism

[Reactions]
5-Aminopentanoate <=> 5-Oxopentanoate. 5-Aminopentanoate + 2-Oxoglutarate <=> 5-Oxopentanoate + L-Glutamate (R02274, EC 2.6.1.48). Catalysed by 4-aminobutyrate aminotransferase / (S)-3-amino-2-methylpropionate transaminase / 5-aminovalerate transaminase: gabT (PG915_17990).
5-Oxopentanoate <=> Glutarate. 5-Oxopentanoate + NAD+ + H2O <=> Glutarate + NADH + H+ (R02401, EC 1.2.1.20). Catalysed by succinate-semialdehyde dehydrogenase / glutarate-semialdehyde dehydrogenase: PG915_16725, PG915_17995.
(S)-2-Hydroxyglutarate => 2-Oxoglutarate. (S)-2-Hydroxyglutarate + Quinone <=> 2-Oxoglutarate + Hydroquinone (R12217, EC 1.1.5.13). Catalysed by (S)-2-hydroxyglutarate dehydrogenase: lhgO (PG915_17335).
Crotonoyl-CoA => (S)-3-Hydroxybutanoyl-CoA. (S)-3-Hydroxybutanoyl-CoA <=> Crotonoyl-CoA + H2O (R03026, EC 4.2.1.17). Catalysed by 3-hydroxyacyl-CoA dehydrogenase / enoyl-CoA hydratase / 3-hydroxybutyryl-CoA epimerase: fadJ (PG915_11835); 3-hydroxyacyl-CoA dehydrogenase / enoyl-CoA hydratase / 3-hydroxybutyryl-CoA epimerase / enoyl-CoA isomerase: fadB (PG915_00640).
(S)-3-Hydroxybutanoyl-CoA <=> Acetoacetyl-CoA. (S)-3-Hydroxybutanoyl-CoA + NAD+ <=> Acetoacetyl-CoA + NADH + H+ (R01975, EC 1.1.1.35). Catalysed by 3-hydroxyacyl-CoA dehydrogenase / enoyl-CoA hydratase / 3-hydroxybutyryl-CoA epimerase: fadJ; 3-hydroxyacyl-CoA dehydrogenase / enoyl-CoA hydratase / 3-hydroxybutyryl-CoA epimerase / enoyl-CoA isomerase: fadB.
Acetoacetyl-CoA => Acetyl-CoA. 2 Acetyl-CoA <=> CoA + Acetoacetyl-CoA (R00238, EC 2.3.1.9). Catalysed by acetyl-CoA C-acetyltransferase: PG915_09335, PG915_22390.
L-Lysine <=> D-Lysine (R00460, EC 5.1.1.10). Catalysed by amino-acid racemase: PG915_16500.
(R)-2-Hydroxyglutarate <=> 2-Oxoglutarate (R13036, EC 1.1.-.-). Catalysed by (R)-2-hydroxyglutarate dehydrogenase: PG915_07870.
[Dihydrolipoyllysine-residue succinyltransferase] S-glutaryldihydrolipoyllysine => Glutaryl-CoA. Glutaryl-CoA + Enzyme N6-(dihydrolipoyl)lysine <=> CoA + [Dihydrolipoyllysine-residue succinyltransferase] S-glutaryldihydrolipoyllysine (R02571, EC 2.3.1.61). Catalysed by 2-oxoglutarate dehydrogenase E2 component (dihydrolipoamide succinyltransferase): odhB (PG915_04395).
Enzyme N6-(dihydrolipoyl)lysine => Enzyme N6-(lipoyl)lysine. Enzyme N6-(dihydrolipoyl)lysine + NAD+ <=> Enzyme N6-(lipoyl)lysine + NADH + H+ (R07618, EC 1.8.1.4). Catalysed by dihydrolipoyl dehydrogenase: lpdA (PG915_02845), lpdA (PG915_19310).
